Lipopolysaccharide biosynthesis in Aequorivita ciconiae

Class: Bacterial outer membrane biogenesis. Proteins placed by automatic annotation (unreviewed entries).

Member: 3-deoxy-8-phosphooctulonate synthase (EC 2.5.1.55). Genes: EI546_15360 (A0A410G6V0)
  D-arabinose 5-phosphate + phosphoenolpyruvate + H2O = 3-deoxy-alpha-D-manno-2-octulosonate-8-phosphate + phosphate [RHEA:14053]
